Protein biosynthesis > ribosome biogenesis > large ribosomal subunit (LSU) > LSU processome > 60S ribosomal subunit cytoplasmic maturation > maturation factor (OLI2)
Brassica oleracea, MapMan bin assignment (PLAZA 5.0)

Identifier: 17.1.2.2.3.6
Parent bin: Protein biosynthesis > ribosome biogenesis > large ribosomal subunit (LSU) > LSU processome > 60S ribosomal subunit cytoplasmic maturation

Genes assigned to this bin (3):
- BolC1t02194H
- BolC2t07681H
- BolC9t57537H
